# Nitrogen metabolism - Nannocystis punicea
KEGG pathway nann00910
Organism: Nannocystis punicea (Prokaryotes > Bacteria > Myxococcota > Nannocystis)
Genes are placed on KEGG's reference pathway by orthology. The organism may not use every step.
Class: Metabolism > Energy metabolism

The biological process of the nitrogen cycle is a complex interplay among many microorganisms catalyzing different reactions, where nitrogen is found in various oxidation states ranging from +5 in nitrate to -3 in ammonia. The core nitrogen cycle involves four reduction pathways and two oxidation pathways. Nitrogen fixation is the process of reducing atmospheric molecular nitrogen to ammonia, a biologically useful reduced form incorporated into amino acids and other vital compounds. The ability of fixing atmospheric nitrogen by the nitrogenase enzyme complex is present in restricted prokaryotes (diazotrophs). The other reduction pathways are assimilatory nitrate reduction and dissimilatory nitrate reduction both for conversion to ammonia, and denitrification. Denitrification is a respiration in which nitrate or nitrite is reduced as a terminal electron acceptor under low oxygen or anoxic conditions, producing gaseous nitrogen compounds (N2, NO and N2O) to the atmosphere. The two oxidation pathways are nitrification and anaerobic ammonium oxidation (anammox). Nitrification is the oxidation of ammonia (NH3) with oxygen into nitrite followed by the oxidation of nitrite into nitrate. The first step is performed by ammonia-oxidizing microorganisms (e.g., Nitrosomonas and Nitrosococcus) and the second step by nitrite-oxidizing microorganisms (e.g., Nitrobacter). Anammox is a biochemical process of oxidizing ammonium (NH4+) into dinitrogen gas (N2) using nitrite as an electron acceptor. It occurs in the anammoxosome, a membrane bound compartment inside the cytoplasm, of anammox bacteria (e.g., Planctomycetes).

## Reactions
* Nitrite => Ammonia. Ammonia + 2 H2O + 6 Oxidized ferredoxin <=> Nitrite + 6 Reduced ferredoxin + 6 H+ (R00790, EC 1.7.7.1). Catalysed by ferredoxin-nitrite reductase: O0S08_45075.
* Ammonia => L-Glutamine. ATP + L-Glutamate + Ammonia <=> ADP + Orthophosphate + L-Glutamine (R00253, EC 6.3.1.2). Catalysed by glutamine synthetase: O0S08_34700, O0S08_37735.
* CO2 => HCO3-. HCO3- + H+ <=> CO2 + H2O (R10092, EC 4.2.1.1). Catalysed by carbonic anhydrase: O0S08_03380, O0S08_06550.
* 2-Nitropropane => Nitrite. Ethylnitronate + Oxygen + Reduced FMN <=> Acetaldehyde + Nitrite + FMN + H2O (R00025, EC 1.13.12.16). Catalysed by nitronate monooxygenase: O0S08_26815.

## Compounds on the reference map, across all species
Oxygen; CO2; Ammonia; L-Glutamate; Formate; L-Glutamine; Nitrite; Carbamoyl phosphate; Hydroxylamine; Nitrate; HCO3-; Formamide; Nitric oxide; Nitrogen; Nitrile; Nitrous oxide; Cyanate; Carbamate; Hydrazine; Nitroalkane

## Related pathways
* Arginine biosynthesis; Alanine, aspartate and glutamate metabolism; Cyanoamino acid metabolism; Glyoxylate and dicarboxylate metabolism; Methane metabolism; Other carbon fixation pathways
